# Ascorbate and aldarate metabolism - Arsenophonus nasoniae
KEGG pathway ans00053
Organism: Arsenophonus nasoniae (Prokaryotes > Bacteria > Enterobacteria > Arsenophonus)
The steps and any description are KEGG's general ones. This genome's genes are matched to them by orthology.
Class: Metabolism > Carbohydrate metabolism

UDP-GlcA/GalA biosynthesis, UDP-Glc => UDP-GlcA => UDP-GalA (module M00999, complete in this genome)
1) UDP-glucose => UDP-glucuronate. UDP-glucose + H2O + 2 NAD+ <=> UDP-glucuronate + 2 NADH + 2 H+ (R00286, EC 1.1.1.22). Catalysed by UDPglucose 6-dehydrogenase: ugd (ArsFIN_01120).
2) UDP-glucuronate <=> UDP-D-galacturonate (R01385, EC 5.1.3.6). Catalysed by UDP-glucuronate 4-epimerase: wbgU (ArsFIN_01130).

Further reactions
- Ascorbate => L-Ascorbate 6-phosphate. Protein N(pi)-phospho-L-histidine + Ascorbate <=> Protein histidine + L-Ascorbate 6-phosphate (R07671, EC 2.7.1.194). Catalysed by ascorbate PTS system EIIA or EIIAB component: ulaC (ArsFIN_48520); ascorbate PTS system EIIB component: ulaB (ArsFIN_48530); ascorbate PTS system EIIC component: ulaA (ArsFIN_48550).

Modules complete in this genome
- UDP-GlcA/GalA biosynthesis, UDP-Glc => UDP-GlcA => UDP-GalA (M00999)
